L-phenylalanine biosynthesis in Pseudidiomarina homiensis

Class: Amino-acid biosynthesis. Proteins placed by automatic annotation (unreviewed entries).

Sub-pathway: phenylpyruvate from prephenate
Step 1 of 1: prephenate dehydratase (EC 4.2.1.51). Genes: CWI70_07625 (A0A432Y6I6)
  prephenate + H(+) = 3-phenylpyruvate + CO2 + H2O [RHEA:21648]
